Taurine biosynthesis in Rhinolophus ferrumequinum

Class: Organosulfur biosynthesis. Proteins placed by automatic annotation (unreviewed entries).

Sub-pathway: hypotaurine from L-cysteine
Step 1 of 2: cysteine dioxygenase (EC 1.13.11.20). Genes: ENSRFEG00010007654.1 (A0A671EDB4), CDO1 (A0A671FCB4)
  L-cysteine + O2 = 3-sulfino-L-alanine + H(+) [RHEA:20441]
